A KEGG organism pathway
Organism: Nocardia yunnanensis (Prokaryotes > Bacteria > Actinomycetota > Nocardia)
Genes are placed on KEGG's reference pathway by orthology. The organism may not use every step.

Reaction sequence 1
1) Chorismate => Anthranilate. Chorismate + Ammonia <=> Anthranilate + Pyruvate + H2O (R00985, EC 4.1.3.27). Catalysed by anthranilate synthase component I: D7D52_35100. Alternatively: Chorismate + L-Glutamine <=> Anthranilate + Pyruvate + L-Glutamate (R00986, EC 4.1.3.27). Catalysed by anthranilate synthase component I: D7D52_35100.
2) Anthranilate <=> N-(5-Phospho-D-ribosyl)anthranilate. N-(5-Phospho-D-ribosyl)anthranilate + Diphosphate <=> Anthranilate + 5-Phospho-alpha-D-ribose 1-diphosphate (R01073, EC 2.4.2.18). Catalysed by anthranilate phosphoribosyltransferase: trpD (D7D52_18775).
3) N-(5-Phospho-D-ribosyl)anthranilate <=> 1-(2-Carboxyphenylamino)-1-deoxy-D-ribulose 5-phosphate (R03509, EC 5.3.1.24). Catalysed by phosphoribosylanthranilate isomerase: D7D52_18770; phosphoribosyl isomerase A: priA (D7D52_35060).
4) 1-(2-Carboxyphenylamino)-1-deoxy-D-ribulose 5-phosphate <=> Indoleglycerol phosphate. 1-(2-Carboxyphenylamino)-1-deoxy-D-ribulose 5-phosphate <=> Indoleglycerol phosphate + CO2 + H2O (R03508, EC 4.1.1.48). Catalysed by indole-3-glycerol phosphate synthase: trpC (D7D52_35110).
5) Indoleglycerol phosphate <=> L-Tryptophan. L-Serine + Indoleglycerol phosphate <=> L-Tryptophan + D-Glyceraldehyde 3-phosphate + H2O (R02722, EC 4.2.1.20). Catalysed by tryptophan synthase alpha chain: D7D52_35120; tryptophan synthase beta chain: trpB (D7D52_35115).

Reaction sequence 2 (genes listed for only part of it)
1) Phosphoenolpyruvate + D-Erythrose 4-phosphate => 2-Dehydro-3-deoxy-D-arabino-heptonate 7-phosphate. Phosphoenolpyruvate + D-Erythrose 4-phosphate + H2O <=> 2-Dehydro-3-deoxy-D-arabino-heptonate 7-phosphate + Orthophosphate (R01826, EC 2.5.1.54). Catalysed by 3-deoxy-7-phosphoheptulonate synthase: D7D52_05245, D7D52_18885.
2) 2-Dehydro-3-deoxy-D-arabino-heptonate 7-phosphate => 3-Dehydroquinate. 2-Dehydro-3-deoxy-D-arabino-heptonate 7-phosphate <=> 3-Dehydroquinate + Orthophosphate (R03083, EC 4.2.3.4). Catalysed by 3-dehydroquinate synthase: D7D52_11685.
3) 3-Dehydroquinate <=> 3-Dehydroshikimate. 3-Dehydroquinate <=> 3-Dehydroshikimate + H2O (R03084, EC 4.2.1.10). Catalysed by 3-dehydroquinate dehydratase II: aroQ (D7D52_21640).
4) 3-Dehydroshikimate <=> Shikimate. Reaction R02413. No gene is listed for this step.
5) Shikimate => Shikimate 3-phosphate. Reaction R02412. No gene is listed for this step.
6) Shikimate 3-phosphate <=> 5-O-(1-Carboxyvinyl)-3-phosphoshikimate. Phosphoenolpyruvate + Shikimate 3-phosphate <=> Orthophosphate + 5-O-(1-Carboxyvinyl)-3-phosphoshikimate (R03460, EC 2.5.1.19). Catalysed by 3-phosphoshikimate 1-carboxyvinyltransferase: aroA (D7D52_00520).
7) 5-O-(1-Carboxyvinyl)-3-phosphoshikimate => Chorismate. 5-O-(1-Carboxyvinyl)-3-phosphoshikimate <=> Chorismate + Orthophosphate (R01714, EC 4.2.3.5). Catalysed by chorismate synthase: D7D52_11695.

Reaction sequence 3
1) Chorismate <=> Prephenate (R01715, EC 5.4.99.5). Catalysed by chorismate mutase: D7D52_03135.
2) Prephenate => Phenylpyruvate. Prephenate <=> Phenylpyruvate + H2O + CO2 (R01373, EC 4.2.1.51). Catalysed by prephenate dehydratase: pheA (D7D52_13590).
3) Phenylpyruvate <=> L-Phenylalanine. L-Phenylalanine + 2-Oxoglutarate <=> Phenylpyruvate + L-Glutamate (R00694, EC 2.6.1.9). Catalysed by histidinol-phosphate aminotransferase: D7D52_10800, D7D52_21715, hisC (D7D52_24850), D7D52_35030, D7D52_36270.

Reaction sequence 4
1) Chorismate <=> Prephenate. Reaction R01715 (D7D52_03135), as in step 1 of reaction sequence 3.
2) Prephenate <=> 3-(4-Hydroxyphenyl)pyruvate. Prephenate + NAD+ <=> 3-(4-Hydroxyphenyl)pyruvate + CO2 + NADH + H+ (R01728, EC 1.3.1.12). Catalysed by prephenate dehydrogenase: D7D52_24745.
3) 3-(4-Hydroxyphenyl)pyruvate <=> L-Tyrosine. L-Tyrosine + 2-Oxoglutarate <=> 3-(4-Hydroxyphenyl)pyruvate + L-Glutamate (R00734, EC 2.6.1.9). Catalysed by histidinol-phosphate aminotransferase: D7D52_10800, D7D52_21715, hisC, D7D52_35030, D7D52_36270.

Further reactions
- L-Arogenate => L-Phenylalanine. L-Arogenate <=> L-Phenylalanine + H2O + CO2 (R00691, EC 4.2.1.51). Catalysed by prephenate dehydratase: pheA.
- Indoleglycerol phosphate <=> Indole. Indoleglycerol phosphate <=> Indole + D-Glyceraldehyde 3-phosphate (R02340, EC 4.2.1.20). Catalysed by tryptophan synthase alpha chain: D7D52_35120; tryptophan synthase beta chain: trpB.
- Indole => L-Tryptophan. L-Serine + Indole <=> L-Tryptophan + H2O (R00674, EC 4.2.1.20). Catalysed by tryptophan synthase alpha chain: D7D52_35120; tryptophan synthase beta chain: trpB.
- L-Phenylalanine => L-Tyrosine. Tetrahydrobiopterin + L-Phenylalanine + Oxygen <=> Dihydrobiopterin + L-Tyrosine + H2O (R01795, EC 1.14.16.1). Catalysed by phenylalanine-4-hydroxylase: D7D52_15680.

Name of this pathway: Phenylalanine, tyrosine and tryptophan biosynthesis - Nocardia yunnanensis
KEGG pathway nyu00400
Class: Metabolism > Amino acid metabolism
